Organism: Arabidopsis thaliana
Source: MapMan bin assignment (MapMan store resource 532)

Peroxisomal (1):
HPR

Non-peroxisomal (3):
AT1G79870, AT2G45630, HPR3

MapMan bin: Photosynthesis > photorespiration > hydroxypyruvate reductase activities
Identifier: 1.3.6
Parent bin: Photosynthesis > photorespiration
Child terms with annotated genes: Photosynthesis > photorespiration > hydroxypyruvate reductase activities > peroxisomal hydroxypyruvate reductase (HPR1) (1); Photosynthesis > photorespiration > hydroxypyruvate reductase activities > non-peroxisomal hydroxypyruvate reductase (HPR) (3)
